# RNA biosynthesis > RNA polymerase II-dependent transcription > transcription elongation > ELONGATOR transcription elongation complex

Organism: Triticum dicoccoides
Source: MapMan bin assignment (PLAZA 5.0)

RNA biosynthesis > RNA polymerase II-dependent transcription > transcription elongation > ELONGATOR transcription elongation complex > component ELP1 (3):
LOC119354130 LOC119363314 TRIDC3BG017450

RNA biosynthesis > RNA polymerase II-dependent transcription > transcription elongation > ELONGATOR transcription elongation complex > component ELP2 (2):
- LOC119325850 (elongator complex protein 2-like)
- LOC119366719 (elongator complex protein 2-like)

RNA biosynthesis > RNA polymerase II-dependent transcription > transcription elongation > ELONGATOR transcription elongation complex > component ELP3 (2):
TRIDC2AG049740 TRIDC2BG052640

RNA biosynthesis > RNA polymerase II-dependent transcription > transcription elongation > ELONGATOR transcription elongation complex > component ELP4 (2):
TRIDC7AG073250, TRIDC7BG069490

RNA biosynthesis > RNA polymerase II-dependent transcription > transcription elongation > ELONGATOR transcription elongation complex > component ELP5 (2):
TRIDC4BG044820, TRIDC4AG006340

RNA biosynthesis > RNA polymerase II-dependent transcription > transcription elongation > ELONGATOR transcription elongation complex > component ELP6 (2):
TRIDC4BG035790, LOC119285347

RNA biosynthesis > RNA polymerase II-dependent transcription > transcription elongation > ELONGATOR transcription elongation complex > associated regulatory component DRL1 (2):
LOC119303852, LOC119312555

Identifier: 15.3.5.2
Parent bin: RNA biosynthesis > RNA polymerase II-dependent transcription > transcription elongation
Child terms with annotated genes: RNA biosynthesis > RNA polymerase II-dependent transcription > transcription elongation > ELONGATOR transcription elongation complex > component ELP1 (3); RNA biosynthesis > RNA polymerase II-dependent transcription > transcription elongation > ELONGATOR transcription elongation complex > component ELP2 (2); RNA biosynthesis > RNA polymerase II-dependent transcription > transcription elongation > ELONGATOR transcription elongation complex > component ELP3 (2); RNA biosynthesis > RNA polymerase II-dependent transcription > transcription elongation > ELONGATOR transcription elongation complex > component ELP4 (2); RNA biosynthesis > RNA polymerase II-dependent transcription > transcription elongation > ELONGATOR transcription elongation complex > component ELP5 (2); RNA biosynthesis > RNA polymerase II-dependent transcription > transcription elongation > ELONGATOR transcription elongation complex > component ELP6 (2); RNA biosynthesis > RNA polymerase II-dependent transcription > transcription elongation > ELONGATOR transcription elongation complex > associated regulatory component DRL1 (2)
